Murein Biosynthesis in Pseudomonas xinjiangensis NRRL B 51270
Subsystem of EMBL GEMs Pseudomonas xinjiangensis NRRL B 51270, a genome-scale metabolic model of Pseudomonas xinjiangensis NRRL B 51270. It holds 11 reactions and 8 genes.
The model file names no subsystems; reactions are grouped by the subsystem or pathway that their identifiers have in BiGG, VMH, KEGG or MetaCyc, so a group may be only a fragment of its pathway.

- H2O + Two linked disacharide pentapeptide and tripeptide murein units (uncrosslinked, middle of chain) => D-Alanine + Two linked disacharide tetrapeptide and tripeptide murein units (uncrosslinked, middle of chain) in the periplasm. Murein D,D-carboxypeptidase (murein5p3p) (periplasm) (EC 3.4.16.4), encoded by WP_093392719.1 or WP_093397293.1.
- 2 Undecaprenyl-diphospho-N-acetylmuramoyl-(N-acetylglucosamine)-L-ala-D-glu-meso-2,6-diaminopimeloyl-D-ala-D-ala [cytosol] => 2 H+ [cytosol] + 2 Undecaprenyl diphosphate [cytosol] + Two linked disacharide pentapeptide murein units (uncrosslinked, middle of chain) [periplasm]. Murein polymerizing transglycosylase, encoded by WP_093395170.1 or WP_093397071.1 or (WP_093391471.1 and WP_093395170.1) or (WP_093391471.1 and WP_093397071.1).
- Two linked disacharide pentapeptide murein units (uncrosslinked, middle of chain) => D-Alanine + Two disacharide linked murein units, pentapeptide crosslinked tetrapeptide (A2pm->D-ala) (middle of chain) in the periplasm. Murein crosslinking transpeptidase 1A:(A2pm->D-ala) (periplasm), encoded by WP_093391442.1 or WP_093391599.1 or WP_093395170.1 or WP_093397071.1.
- H2O + Two disacharide linked murein units, pentapeptide crosslinked tetrapeptide (A2pm->D-ala) (middle of chain) => D-Alanine + Two disacharide linked murein units, tetrapeptide corsslinked tetrapeptide (A2pm->D-ala) (middle of chain) in the periplasm. Murein D,D-carboxypeptidase (murein5px4p) (periplasm) (EC 3.4.16.4), encoded by WP_093392719.1 or WP_093397293.1.
- Two linked disacharide pentapeptide murein units (uncrosslinked, middle of chain) => D-Alanyl-D-alanine + Two disacharide linked murein units, pentapeptide corsslinked tripeptide (A2pm->A2pm) (middle of chain) in the periplasm. Murein crosslinking transpeptidase 1B:(A2pm->A2pm) (periplasm), encoded by WP_093395170.1 or WP_093397071.1.
- H2O + Two disacharide linked murein units, pentapeptide corsslinked tripeptide (A2pm->A2pm) (middle of chain) => D-Alanyl-D-alanine + Two disacharide linked murein units, tripeptide crosslinked tripeptide (A2pm->A2pm) (middle of chain) in the periplasm. Murein L,D-carboxypeptidase (murein5px3p) (periplasm) (EC 3.4.17.13), no gene assigned.
- H2O + Two linked disacharide pentapeptide murein units (uncrosslinked, middle of chain) => D-Alanine + Two linked disacharide pentapeptide and tetrapeptide murein units (uncrosslinked, middle of chain) in the periplasm. Murein D,D-carboxypeptidase (murein5p5p) (periplasm) (EC 3.4.16.4), encoded by WP_093392719.1 or WP_093397293.1.
- H2O + Two linked disacharide pentapeptide and tetrapeptide murein units (uncrosslinked, middle of chain) => D-Alanine + Two linked disacharide tetrapeptide murein units (uncrosslinked, middle of chain) in the periplasm. Murein D,D-carboxypeptidase (murein5p4p) (periplasm) (EC 3.4.16.4), encoded by WP_093392719.1 or WP_093397293.1.
- Undecaprenyl-diphospho-N-acetylmuramoyl-(N-acetylglucosamine)-L-ala-D-glu-meso-2,6-diaminopimeloyl-D-ala-D-ala [cytosol] + Two linked disacharide pentapeptide murein units (uncrosslinked, middle of chain) [periplasm] => H+ [cytosol] + Undecaprenyl diphosphate [cytosol] + Three linked disacharide pentapeptide murein units (uncrosslinked, middle of chain) [periplasm]. Murein polymerizing transglycosylase 2 (three linked units), encoded by WP_093395170.1 or WP_093395857.1 or WP_093397071.1 or (WP_093391471.1 and WP_093395170.1) or (WP_093391471.1 and WP_093397071.1).
- Three linked disacharide pentapeptide murein units (uncrosslinked, middle of chain) => 2 D-Alanine + Three disacharide linked murein units (pentapeptide crosslinked tetrapeptide (A2pm->D-ala) tetrapeptide corsslinked tetrapeptide (A2pm->D-ala)) (middle of chain) in the periplasm. Murein crosslinking transpeptidase 1A:(A2pm->D-ala) (periplasm), encoded by WP_093391442.1 or WP_093391599.1 or WP_093395170.1 or WP_093397071.1.
- H2O + Three disacharide linked murein units (pentapeptide crosslinked tetrapeptide (A2pm->D-ala) tetrapeptide corsslinked tetrapeptide (A2pm->D-ala)) (middle of chain) => D-Alanine + Three disacharide linked murein units (tetrapeptide crosslinked tetrapeptide (A2pm->D-ala) & tetrapeptide corsslinked tetrapeptide (A2pm->D-ala)) (middle of chain) in the periplasm. Murein D,D-carboxypeptidase (murein5px4px4p) (periplasm) (EC 3.4.16.4), encoded by WP_093392719.1 or WP_093397293.1.